Organism: Ostreococcus lucimarinus
Source: OlucimarinusCyc enzyme list, placed on PMN pathways by enzyme name (computationally predicted pathway/genome database)

Steps:
1. thiosulfate + hydrogen cyanide => 2 H+ + sulfite + thiocyanate (EC 2.8.1.1; location: periplasm (sensu Gram-negative Bacteria), cytosol)
   enzyme: thiosulfate sulfurtransferase, encoded by FGENESH1_PM.C_CHR_14000001, FGENESH1_PG.C_CHR_7000019, EUGENE.0500010462

Genes (3): FGENESH1_PM.C_CHR_14000001, FGENESH1_PG.C_CHR_7000019, EUGENE.0500010462

The pathway described above is: thiosulfate disproportionation IV (rhodanese)

Identifier: PWY-5350
Pathway class: Thiosulfate Disproportionation
Evidence in the reference record: experimental

Summary (from the reference record of this pathway):
Cyanide may be produced in plants during a number of biochemical processes including cyanogenic glucoside degradation and ethylene biosynthesis I (plants) (rev in ). Cyanide is quite toxic and plants need mechanisms to protect themselves from this compound. β-cyanoalanine synthases appear to play a primary role in cyanide detoxification in plants (shown in the cyanide degradation pathway), however, other mechansims, such as the thiosulfanate disproportionation depicted in this pathway, may also be part of the cyanide detoxification process. Although the majority of cyanide may be actively metabolised by plants, cyanide may also contribute to the regulation of several plant processes such as ethylene biosynthesis, nitrate assimiliation, and seed germination. Arabidopsis plants have been shown to have thiosulfate sulfurtransferase activity that increases during the 5th and 6th week of the plant growth period [PMID 17408957]. Several sulfurtransferase enzymes have been shown to accept thiosulfate as a substrate in vitro, including ST1 (3-mercaptopyruvate sulfurtransferase), ST2 (3-mercaptopyruvate sulfurtransferase), and ST16 (sulfurtransferase), however, based on their low activity with this substrate, these are not good candidates for participating in this pathway in vivo [PMID 12482606, 10951223]. However, STR18 shows a high degree of activity in vitro [PMID 12482606] and its expression levels are only detectable in 5 and 6 week-old plants, closely matching the rise in thiosulfate sulfurtransferase activity observed in mature plants [PMID 17408957].
